N(7)-methylguanine-tRNA biosynthesis in Paenibacillus protaetiae

Class: tRNA modification. Proteins placed by automatic annotation (unreviewed entries).

Member: tRNA (guanine(46)-N(7))-methyltransferase (EC 2.1.1.33). Genes: trmB (ET464_10110, A0A4P6F8D8)
  guanosine(46) in tRNA + S-adenosyl-L-methionine = N(7)-methylguanosine(46) in tRNA + S-adenosyl-L-homocysteine [RHEA:42708]
